Pentose phosphate pathway in Rhynchosporium graminicola

Class: Carbohydrate degradation. Proteins placed by automatic annotation (unreviewed entries).

Sub-pathway: D-ribose 5-phosphate from D-ribulose 5-phosphate (non-oxidative stage)
Step 1 of 1: ribose-5-phosphate isomerase (EC 5.3.1.6). Genes: RCO7_09693 (A0A1E1L9D0)
  aldehydo-D-ribose 5-phosphate = D-ribulose 5-phosphate [RHEA:14657]

Sub-pathway: D-glyceraldehyde 3-phosphate and beta-D-fructose 6-phosphate from D-ribose 5-phosphate and D-xylulose 5-phosphate (non-oxidative stage)
Step 2 of 3: transaldolase (EC 2.2.1.2). Genes: RCO7_08871 (A0A1E1KJ90), RCO7_06453 (A0A1E1KL71)
  D-sedoheptulose 7-phosphate + D-glyceraldehyde 3-phosphate = D-erythrose 4-phosphate + beta-D-fructose 6-phosphate [RHEA:17053]

Sub-pathway: D-ribulose 5-phosphate from D-glucose 6-phosphate (oxidative stage)
Step 1 of 3: glucose-6-phosphate dehydrogenase (NADP(+)) (EC 1.1.1.49); glucose-6-phosphate dehydrogenase [NAD(P)(+)] (EC 1.1.1.363). Genes: RCO7_06156 (A0A1E1KYV3)
  D-glucose 6-phosphate + NADP(+) = 6-phospho-D-glucono-1,5-lactone + NADPH + H(+) [RHEA:15841]
Step 2 of 3: 6-phosphogluconolactonase (EC 3.1.1.31). Genes: RCO7_00052 (A0A1E1KIG6)
  6-phospho-D-glucono-1,5-lactone + H2O = 6-phospho-D-gluconate + H(+) [RHEA:12556]
Step 3 of 3: phosphogluconate dehydrogenase (NADP(+)-dependent, decarboxylating) (EC 1.1.1.44). Genes: RCO7_06479 (A0A1E1KA96)
  6-phospho-D-gluconate + NADP(+) = D-ribulose 5-phosphate + CO2 + NADPH [RHEA:10116]

Sub-pathway: D-xylulose 5-phosphate from D-ribulose 5-phosphate (non-oxidative stage)
Step 1 of 1: ribulose-phosphate 3-epimerase (EC 5.1.3.1). Genes: RCO7_04679 (A0A1E1JTQ6)
  D-ribulose 5-phosphate = D-xylulose 5-phosphate [RHEA:13677]
